Shewanella_hanedai_NWS_MAG_00004_testmultiplegenomes (TheMEMOLab/SalmonMicrobialGenomeAtlas_SMGA): Amino sugar and nucleotide sugar metabolism
Organism: Shewanella hanedai
8 reactions and 7 genes.
The model file names no subsystems; reactions are grouped by the subsystem or pathway that their identifiers have in BiGG, VMH, KEGG or MetaCyc, so a group may be only a fragment of its pathway.

1. chitobiose N acetylglucosaminohydrolase (R_rxn00016), EC 3.2.1.52
   H2O + N,N'-diacetylchitobiose → 2 N-Acetyl-D-glucosamine  (cytosol)
   Genes: Shewanella_hanedai_NWS_MAG_00004__testmultiplegenomes.RAST.CDS.471 or Shewanella_hanedai_NWS_MAG_00004__testmultiplegenomes.RAST.CDS.105

2. N Acetylneuraminate pyruvate lyase N acetyl D mannosamine forming (R_rxn01322), EC 2.7.1.59, 4.1.3.3, 4.2.1.66
   N-Acetylneuraminate ⇌ Pyruvate + N-Acetyl-D-mannosamine  (cytosol)
   Genes: Shewanella_hanedai_NWS_MAG_00004__testmultiplegenomes.RAST.CDS.624

3. N Acetyl D glucosamine 6 phosphate amidohydrolase (R_rxn01484), EC 3.5.1.25
   H2O + N-Acetyl-D-glucosamine 6-phosphate ⇌ Acetate + D-Glucosamine 6-phosphate  (cytosol)
   Genes: Shewanella_hanedai_NWS_MAG_00004__testmultiplegenomes.RAST.CDS.623

4. N Acetyl D glucosamine 1 phosphate 1 6 phosphomutase (R_rxn01505), EC 5.4.2.3
   N-Acetyl-D-glucosamine 6-phosphate → N-Acetyl-D-glucosamine 1-phosphate  (cytosol)
   Genes: unknown gene

5. UTP N acetyl alpha D glucosamine 1 phosphate uridylyltransferase (R_rxn00293), EC 2.7.7.23
   UTP + N-Acetyl-D-glucosamine 1-phosphate → Diphosphate + UDP-N-acetyl-D-glucosamine  (cytosol)
   Genes: Shewanella_hanedai_NWS_MAG_00004__testmultiplegenomes.RAST.CDS.1442 and Shewanella_hanedai_NWS_MAG_00004__testmultiplegenomes.RAST.CDS.1442

6. Phosphoenolpyruvate UDP N acetyl D glucosamine 1 carboxyvinyl transferase (R_rxn00461), EC 2.5.1.7
   Phosphoenolpyruvate + UDP-N-acetyl-D-glucosamine → Phosphate + UDP-N-acetyl-3-O-(1-carboxyvinyl)-D-glucosamine  (cytosol)
   Genes: Shewanella_hanedai_NWS_MAG_00004__testmultiplegenomes.RAST.CDS.433

7. UDP N acetylmuramate NADP plus oxidoreductase (R_rxn02285), EC 1.1.1.158, 1.3.1.98
   Nicotinamide adenine dinucleotide phosphate + UDP-N-acetylmuramate ⇌ H+ + Nicotinamide adenine dinucleotide phosphate - reduced + UDP-N-acetyl-3-O-(1-carboxyvinyl)-D-glucosamine  (cytosol)
   Genes: Shewanella_hanedai_NWS_MAG_00004__testmultiplegenomes.RAST.CDS.741

8. Acetyl CoA D glucosamine 1 phosphate N acetyltransferase (R_rxn03638), EC 2.3.1.157
   Acetyl-CoA + D-Glucosamine 1-phosphate → H+ + Coenzyme A + N-Acetyl-D-glucosamine 1-phosphate  (cytosol)
   Genes: Shewanella_hanedai_NWS_MAG_00004__testmultiplegenomes.RAST.CDS.1442 and Shewanella_hanedai_NWS_MAG_00004__testmultiplegenomes.RAST.CDS.1442

Genes: Shewanella_hanedai_NWS_MAG_00004__testmultiplegenomes.RAST.CDS.471, Shewanella_hanedai_NWS_MAG_00004__testmultiplegenomes.RAST.CDS.105, Shewanella_hanedai_NWS_MAG_00004__testmultiplegenomes.RAST.CDS.1442, Shewanella_hanedai_NWS_MAG_00004__testmultiplegenomes.RAST.CDS.433, Shewanella_hanedai_NWS_MAG_00004__testmultiplegenomes.RAST.CDS.624, Shewanella_hanedai_NWS_MAG_00004__testmultiplegenomes.RAST.CDS.623, Shewanella_hanedai_NWS_MAG_00004__testmultiplegenomes.RAST.CDS.741